Organism: Haloarcula limicola. Proteins placed by automatic annotation (unreviewed entries).

Sub-pathway: 7,8-dihydroneopterin triphosphate from GTP
Step 1 of 1: GTP cyclohydrolase I (EC 3.5.4.16). Genes: KTS45_18530 (A0A8J7Y8G6)
  GTP + H2O = 7,8-dihydroneopterin 3'-triphosphate + formate + H(+) [RHEA:17473]

Pathway: 7,8-dihydroneopterin triphosphate biosynthesis (cofactor biosynthesis) in Haloarcula limicola.
